MapMan bin: RNA processing > spliceosome-mediated pre-mRNA splicing > U2-type major spliceosome
Species: Solanum tuberosum
Database: MapMan bin assignment (Mercator4 v7, UniTato)
Identifier: 15.1.1
Parent bin: RNA processing > spliceosome-mediated pre-mRNA splicing
Child terms with annotated genes: RNA processing > spliceosome-mediated pre-mRNA splicing > U2-type major spliceosome > U1/U2/U4/U5 snRNP-associated Sm accessory RNP complex (14); RNA processing > spliceosome-mediated pre-mRNA splicing > U2-type major spliceosome > U1 snRNP complex (14); RNA processing > spliceosome-mediated pre-mRNA splicing > U2-type major spliceosome > U2 snRNP complex (42); RNA processing > spliceosome-mediated pre-mRNA splicing > U2-type major spliceosome > U4-U6 di-snRNP complex (10); RNA processing > spliceosome-mediated pre-mRNA splicing > U2-type major spliceosome > U4-U6-U5 tri-snRNP complex (7); RNA processing > spliceosome-mediated pre-mRNA splicing > U2-type major spliceosome > U5 snRNP  complex (4); RNA processing > spliceosome-mediated pre-mRNA splicing > U2-type major spliceosome > U6 snRNP-associated LSM2-LSM8 chaperone complex (8)

RNA processing > spliceosome-mediated pre-mRNA splicing > U2-type major spliceosome > U1/U2/U4/U5 snRNP-associated Sm accessory RNP complex (14):
- Soltu.DM.10G025970
- Soltu.DM.05G019560
- Soltu.DM.05G025830
- Soltu.DM.03G003750
- Soltu.DM.06G027520
- Soltu.DM.05G005660
- Soltu.DM.02G006040
- Soltu.DM.11G006570
- Soltu.DM.06G034580
- Soltu.DM.01G033520
- Soltu.DM.03G018840
- Sotub05g014660
- Soltu.DM.09G023480
- Soltu.DM.02G024010

RNA processing > spliceosome-mediated pre-mRNA splicing > U2-type major spliceosome > U1 snRNP complex (14):
- Soltu.DM.03G015000
- Soltu.DM.01G022810
- Soltu.DM.09G019020
- Soltu.DM.02G025260
- Soltu.DM.04G004610
- Soltu.DM.02G014250
- Soltu.DM.09G023570
- Soltu.DM.06G000740
- Soltu.DM.05G008390
- Soltu.DM.07G009260
- Soltu.DM.01G047990
- Soltu.DM.11G020090
- Soltu.DM.05G026970
- Soltu.DM.11G016740

RNA processing > spliceosome-mediated pre-mRNA splicing > U2-type major spliceosome > U2 snRNP complex (42):
Soltu.DM.04G004800, Soltu.DM.03G014780, Soltu.DM.04G007220, Soltu.DM.10G025160, Soltu.DM.03G022620, Soltu.DM.02G018020, Soltu.DM.03G033170, Soltu.DM.06G029340, Soltu.DM.10G009340, Sotub08g016390, Soltu.DM.02G021770, Soltu.DM.12G027740, Soltu.DM.02G012820, Soltu.DM.11G024780, Soltu.DM.10G024760, Soltu.DM.10G026300, LOC102597856, Soltu.DM.08G015010, Soltu.DM.02G025430, Soltu.DM.04G000960, Sotub02g010520, Soltu.DM.11G021220, Soltu.DM.05G021560, Soltu.DM.08G015020, Soltu.DM.09G005080,
Soltu.DM.03G002170, Soltu.DM.08G018480, Soltu.DM.09G002660, Soltu.DM.02G017890, Soltu.DM.12G025710, Soltu.DM.06G032680, PGSC0003DMG400029581, Soltu.DM.03G018130, Soltu.DM.01G006790, Soltu.DM.11G012000, Soltu.DM.06G004830, Soltu.DM.02G006730, Soltu.DM.03G032170, Soltu.DM.01G003960, Soltu.DM.08G015000, Soltu.DM.03G014790, LOC102587171

RNA processing > spliceosome-mediated pre-mRNA splicing > U2-type major spliceosome > U4-U6 di-snRNP complex (10):
- Soltu.DM.01G033210
- Soltu.DM.01G041970
- Soltu.DM.03G014060
- Soltu.DM.04G011600
- Soltu.DM.05G025430
- Soltu.DM.06G008300
- Soltu.DM.07G025470
- Soltu.DM.08G024660
- Soltu.DM.09G001490
- Soltu.DM.09G029150

RNA processing > spliceosome-mediated pre-mRNA splicing > U2-type major spliceosome > U4-U6-U5 tri-snRNP complex (7):
- Soltu.DM.02G011260
- Soltu.DM.01G040090
- Soltu.DM.04G015340
- Soltu.DM.05G025430
- Soltu.DM.02G027220
- Soltu.DM.06G008300
- Soltu.DM.07G006780

RNA processing > spliceosome-mediated pre-mRNA splicing > U2-type major spliceosome > U5 snRNP  complex (4):
Soltu.DM.02G001460, Soltu.DM.04G005700, Soltu.DM.06G033940, Soltu.DM.07G019660

RNA processing > spliceosome-mediated pre-mRNA splicing > U2-type major spliceosome > U6 snRNP-associated LSM2-LSM8 chaperone complex (8):
- Soltu.DM.10G029640
- Soltu.DM.09G003460
- Soltu.DM.06G034850
- Soltu.DM.06G029070
- Soltu.DM.01G039450
- Soltu.DM.09G022310
- Soltu.DM.11G008910
- Soltu.DM.09G028550
